A KEGG organism pathway
Organism: Pseudomonas coronafaciens pv. oryzae (Prokaryotes > Bacteria > other Gammaproteobacteria > Pseudomonas)
The steps and any description are KEGG's general ones. This genome's genes are matched to them by orthology.

Reactions
* 2-Oxo-2,3-dihydrofuran-5-acetate => 3-Oxoadipate. 2-Oxo-2,3-dihydrofuran-5-acetate + H2O <=> 3-Oxoadipate (R02991, EC 3.1.1.24). Catalysed by 3-oxoadipate enol-lactonase: POR16_06235, pcaD (POR16_13450), POR16_25560.
* Cyclohexane-1-carboxylate => trans-4-Hydroxycyclohexanecarboxylate. Cyclohexane-1-carboxylate + 2 Reduced ferredoxin + Oxygen + 2 H+ <=> trans-4-Hydroxycyclohexanecarboxylate + 2 Oxidized ferredoxin + H2O (R13327, EC 1.14.15.40). Catalysed by ferredoxin, 2Fe-2S: fdx (POR16_18025).
* 3-Oxoadipyl-CoA => Succinyl-CoA + Acetyl-CoA. Succinyl-CoA + Acetyl-CoA <=> CoA + 3-Oxoadipyl-CoA (R00829, EC 2.3.1.16, 2.3.1.174). Catalysed by acetyl-CoA acyltransferase: fadA (POR16_15005); 3-oxoadipyl-CoA thiolase: pcaF (POR16_05285).
* 3,4-Dihydroxybenzoate => 3-Carboxy-cis,cis-muconate. 3,4-Dihydroxybenzoate + Oxygen <=> 3-Carboxy-cis,cis-muconate (R01631, EC 1.13.11.3). Catalysed by protocatechuate 3,4-dioxygenase, alpha subunit: pcaG (POR16_10100); protocatechuate 3,4-dioxygenase, beta subunit: pcaH (POR16_10095).
* 3-Carboxy-cis,cis-muconate => 2-Carboxy-2,5-dihydro-5-oxofuran-2-acetate. 2-Carboxy-2,5-dihydro-5-oxofuran-2-acetate <=> 3-Carboxy-cis,cis-muconate (R03307, EC 5.5.1.2). Catalysed by 3-carboxy-cis,cis-muconate cycloisomerase: POR16_10110.
* 2-Carboxy-2,5-dihydro-5-oxofuran-2-acetate <=> 2-Oxo-2,3-dihydrofuran-5-acetate. 2-Carboxy-2,5-dihydro-5-oxofuran-2-acetate <=> 2-Oxo-2,3-dihydrofuran-5-acetate + CO2 (R03470, EC 4.1.1.44). Catalysed by 4-carboxymuconolactone decarboxylase: POR16_04515, pcaC (POR16_10115).
* 4-Hydroxybenzoate <=> 3,4-Dihydroxybenzoate. 4-Hydroxybenzoate + Oxygen + NADPH + H+ <=> 3,4-Dihydroxybenzoate + NADP+ + H2O (R01298, EC 1.14.13.2). Catalysed by p-hydroxybenzoate 3-monooxygenase: pobA (POR16_07795).
* 4-Hydroxybenzoyl-CoA => 4-Hydroxybenzoate. 4-Hydroxybenzoyl-CoA + H2O <=> 4-Hydroxybenzoate + CoA (R01301, EC 3.1.2.23). Catalysed by 4-hydroxybenzoyl-CoA thioesterase: ybgC (POR16_17160).
* 3-Hydroxypimeloyl-CoA => 3-Oxopimeloyl-CoA. 3-Hydroxypimeloyl-CoA + NAD+ <=> 3-Oxopimeloyl-CoA + NADH + H+ (R05305, EC 1.1.1.35). Catalysed by 3-hydroxyacyl-CoA dehydrogenase / enoyl-CoA hydratase / 3-hydroxybutyryl-CoA epimerase / enoyl-CoA isomerase: fadB (POR16_15010).
* 3-Oxopimeloyl-CoA => Glutaryl-CoA. 3-Oxopimeloyl-CoA + CoA <=> Glutaryl-CoA + Acetyl-CoA (R05586, EC 2.3.1.16). Catalysed by acetyl-CoA acyltransferase: fadA.
* Glutaryl-CoA => Crotonoyl-CoA. Glutaryl-CoA + Electron-transferring flavoprotein <=> Crotonoyl-CoA + Reduced electron-transferring flavoprotein + CO2 (R02488, EC 1.3.8.6). Catalysed by glutaryl-CoA dehydrogenase: POR16_24675.
* Crotonoyl-CoA => (S)-3-Hydroxybutanoyl-CoA. (S)-3-Hydroxybutanoyl-CoA <=> Crotonoyl-CoA + H2O (R03026, EC 4.2.1.17). Catalysed by enoyl-CoA hydratase: POR16_13580; 3-hydroxyacyl-CoA dehydrogenase / enoyl-CoA hydratase / 3-hydroxybutyryl-CoA epimerase / enoyl-CoA isomerase: fadB.
* Acetoacetyl-CoA => Acetyl-CoA. 2 Acetyl-CoA <=> CoA + Acetoacetyl-CoA (R00238, EC 2.3.1.16, 2.3.1.9). Catalysed by acetyl-CoA C-acetyltransferase: POR16_12650, POR16_13585, POR16_20055, POR16_21450; acetyl-CoA acyltransferase: fadA.

Name of this pathway: Benzoate degradation - Pseudomonas coronafaciens pv. oryzae
KEGG pathway pcof00362
Class: Metabolism > Xenobiotics biodegradation and metabolism
